XMP biosynthesis via de novo pathway in Aspergillus leporis

Class: Purine metabolism. Proteins placed by automatic annotation (unreviewed entries).

Sub-pathway: XMP from IMP
Step 1 of 1: IMP dehydrogenase (EC 1.1.1.205). Genes: BDV29DRAFT_191980 (A0A5N5WX11), BDV29DRAFT_177147 (A0A5N5WZS5)
  IMP + NAD(+) + H2O = XMP + NADH + H(+) [RHEA:11708]
